Gut microbiome atlas model msp_0902: Reactions with no subsystem (part 2 of 2)
Organism: unclassified Oscillospiraceae (metagenomic species pangenome msp_0902)
336 reactions.

reaction | equation | compartment | EC | gene rule | PMID
rxn08889: murein crosslinking transpeptidase 1A:(A2pm->D-ala) (periplasm) | three linked disacharide pentapeptide murein units (uncrosslinked, middle of chain) <-> 2 D-Alanine + three disacharide linked murein units (pentapeptide crosslinked tetrapeptide (A2pm->D-ala) tetrapeptide corsslinked tetrapeptide (A2pm->D-ala)) (middle of chain) | cytosol | - | - | -
rxn08890: murein D,D-carboxypeptidase (murein5px4p) (periplasm) | H2O + two disacharide linked murein units, pentapeptide crosslinked tetrapeptide (A2pm->D-ala) (middle of chain) <-> D-Alanine + two disacharide linked murein units, tetrapeptide corsslinked tetrapeptide (A2pm->D-ala) (middle of chain) | cytosol | 3.4.16.4 | - | -
rxn08891: murein D,D-carboxypeptidase (murein5px4px4p) (periplasm) | H2O + three disacharide linked murein units (pentapeptide crosslinked tetrapeptide (A2pm->D-ala) tetrapeptide corsslinked tetrapeptide (A2pm->D-ala)) (middle of chain) <-> D-Alanine + three disacharide linked murein units (tetrapeptide crosslinked tetrapeptide (A2pm->D-ala) & tetrapeptide corsslinked tetrapeptide (A2pm->D-ala)) (middle of chain) | cytosol | 3.4.16.4 | - | -
rxn08892: murein D,D-carboxypeptidase (murein5p5p) (periplasm) | H2O + two linked disacharide pentapeptide murein units (uncrosslinked, middle of chain) <-> D-Alanine + two linked disacharide pentapeptide and tetrapeptide murein units (uncrosslinked, middle of chain) | cytosol | 3.4.16.4 | - | -
rxn08893: murein D,D-carboxypeptidase (murein5p4p) (periplasm) | H2O + two linked disacharide pentapeptide and tetrapeptide murein units (uncrosslinked, middle of chain) <-> D-Alanine + two linked disacharide tetrapeptide murein units (uncrosslinked, middle of chain) | cytosol | 3.4.16.4 | - | -
rxn08894: murein D,D-carboxypeptidase (murein5p3p) (periplasm) | H2O + two linked disacharide pentapeptide and tripeptide murein units (uncrosslinked, middle of chain) <-> D-Alanine + two linked disacharide tetrapeptide and tripeptide murein units (uncrosslinked, middle of chain) | cytosol | 3.4.16.4 | - | -
rxn08927: murein L,D-carboxypeptidase (murein4p4p) (periplasm) | H2O + two linked disacharide tetrapeptide murein units (uncrosslinked, middle of chain) <-> D-Alanine + two linked disacharide tetrapeptide and tripeptide murein units (uncrosslinked, middle of chain) | cytosol | 3.4.17.13 | - | -
rxn08929: murein L,D-carboxypeptidase (murein4p3p) (periplasm) | H2O + two linked disacharide tetrapeptide and tripeptide murein units (uncrosslinked, middle of chain) <-> D-Alanine + two linked disacharide tripeptide murein units (uncrosslinked, middle of chain) | cytosol | 3.4.17.13 | - | -
rxn08897: murein D,D-endopeptidase (murein5px4p) (periplasm) | H2O + two disacharide linked murein units, pentapeptide crosslinked tetrapeptide (A2pm->D-ala) (middle of chain) <-> two linked disacharide pentapeptide and tetrapeptide murein units (uncrosslinked, middle of chain) | cytosol | - | - | -
rxn05050: 5'-ribonucleotide phosphohydrolase | H2O + 5'-Ribonucleotide -> Phosphate + H+ + Ribonucleoside | cytosol | 3.1.3.5 | - | -
rxn05247: FACOAL140(ISO) | ATP + CoA + H+ + fa1 -> PPi + AMP + fa1coa | cytosol | 6.2.1.3 | - | -
rxn05248: FACOAL150(anteiso) | ATP + CoA + H+ + fa4 -> PPi + AMP + fa4coa | cytosol | 6.2.1.3 | - | -
rxn05249: FACOAL150(ISO) | ATP + CoA + H+ + fa3 -> PPi + AMP + fa3coa | cytosol | 6.2.1.3 | - | -
rxn05250: FACOAL160(ISO) | ATP + CoA + H+ + fa6 -> PPi + AMP + fa6coa | cytosol | 6.2.1.3 | - | -
rxn05251: FACOAL170(anteiso) | ATP + CoA + H+ + fa12 -> PPi + AMP + fa12coa | cytosol | 6.2.1.3 | - | -
rxn05252: FACOAL170(ISO) | ATP + CoA + H+ + fa11 -> PPi + AMP + fa11coa | cytosol | 6.2.1.3 | - | -
rxn05733: cysteine synthase (Thiosulfate) | H2S2O3 + O-Acetyl-L-serine + trdrd -> Acetate + Sulfite + L-Cysteine + trdox | cytosol | 4.2.99.8, 2.5.1.47, 2.5.1.49 | - | -
rxn05762: Chloride:hydrogen-peroxide oxidoreductase | H2O2 + 2 Cl- + 2 RH <-> 2 H2O + 2 RCl | cytosol | 1.11.1.10 | - | -
rxn13963: chloride:hydrogen-peroxide oxidoreductase | H2O2 + Cl- + RH <-> 2 H2O + RCl | cytosol | 1.11.1.10 | - | -
rxn05856: 3-Acylpyruvate acylhydrolase | H2O + 3-Acylpyruvate -> Pyruvate + Carboxylic acid + H+ | cytosol | 3.7.1.5 | - | -
rxn05962: 2-Lysophosphatidylcholine acylhydrolase | 2 H2O + Lecithin -> 2 Carboxylic acid + 2 H+ + Glycerophosphocholine | cytosol | 3.1.1.5 | - | -
rxn05979: (S)-2-Hydroxy-acid:oxygen 2-oxidoreductase | O2 + (S)-2-Hydroxyacid -> H2O2 + 2-Oxo acid | cytosol | 1.1.3.15 | - | -
rxn05778 | NADH + NH3 + 2-Oxo acid -> H2O + NAD + alpha-Amino acid | cytosol | 1.4.1.1, 1.4.1.2, 1.4.1.3, 1.4.1.4, 1.4.1.5, 1.4.1.7, 1.4.1.8, 1.4.1.9, 1.4.1.10, 1.4.1.12, 1.4.1.15, 1.4.1.19, 1.4.1.20 | - | -
rxn05779 | NADPH + NH3 + 2-Oxo acid -> H2O + NADP + alpha-Amino acid | cytosol | 1.4.1.1, 1.4.1.2, 1.4.1.3, 1.4.1.4, 1.4.1.5, 1.4.1.7, 1.4.1.8, 1.4.1.9, 1.4.1.10, 1.4.1.12, 1.4.1.15, 1.4.1.19, 1.4.1.20 | - | -
rxn06108: NADH:ubiquinone oxidoreductase | NADH + H+ + Q -> NAD + QH2 | cytosol | 1.6.5.3 | - | -
rxn06285 | S-Adenosyl-L-methionine + DNA adenine -> S-Adenosyl-homocysteine + H+ + DNA 6-methylaminopurine | cytosol | 2.1.1.72 | - | -
rxn06293: S-Adenosyl-L-methionine:DNA-cytosine N-methyltransferase | S-Adenosyl-L-methionine + DNA cytosine -> S-Adenosyl-homocysteine + H+ + DNA N4-methylcytosine | cytosol | 2.1.1.113 | - | -
rxn06298: tRNA-uridine uracilmutase | tRNA uridine -> tRNA pseudouridine | cytosol | 5.4.99.12 | - | -
rxn06328: alpha-L-fucoside fucohydrolase | H2O + alpha-L-Fucoside -> Alcohol + L-Fucose | cytosol | 3.2.1.51 | - | -
rxn06347: (3R)-3-Hydroxyacyl-CoA hydro-lyase | (R)-3-Hydroxyacyl-CoA <-> H2O + cis-2,3-Dehydroacyl-CoA | cytosol | 4.2.1.17 | - | -
rxn06381: ADP-D-ribosyl-[dinitrogen reductase] ADPribosylhydrolase | H2O + ADP-D-ribosyl-[dinitrogen reductase] <-> ADP-D-ribose + [Dinitrogen reductase] | cytosol | 3.2.2.24 | - | -
rxn06459: 5,10-Methylenetetrahydrofolate:tRNA-UpsiC | 5-10-Methylenetetrahydrofolate + FADH2 + tRNA UpsiC -> FAD + Tetrahydrofolate + tRNA TpsiC | cytosol | 2.1.1.74 | - | -
rxn06485: tRNA-guanine:queuine tRNA-ribosyltransferase | Base Q + tRNA guanine -> H+ + Guanine + tRNA queuine | cytosol | 2.4.2.29 | - | -
rxn06489: Monoamide of a dicarboxylic acid amidohydrolase | H2O + Monoamide of a dicarboxylic acid -> NH3 + Dicarboxylate | cytosol | 3.5.1.3 | - | -
rxn06500: (S)-2-haloacid halidohydrolase | H2O + (S)-2-Haloacid <-> 2 H+ + Halide + (R)-2-Hydroxyacid | cytosol | 3.8.1.2, 3.8.1.10 | - | -
rxn06584: S-(2-Hydroxyacyl)glutathione hydrolase | H2O + S-(2-Hydroxyacyl)glutathione -> GSH + 2-Hydroxy carboxylate | cytosol | 3.1.2.6 | - | -
rxn08171: arsenate reductase | 2 GSH + 2 H+ + Arsenate <-> H2O + Oxidized glutathione + Arsenite | cytosol | 1.20.4.1 | - | -
rxn06624: Aminoacyl-tRNA aminoacylhydrolase | H2O + N-Substituted aminoacyl-tRNA -> H+ + tRNA + N-Substituted amino acid | cytosol | 3.1.1.29 | - | -
rxn06648: 2'-Deoxyribonucleoside triphosphate:oxydized-thioredoxin | Ribonucleoside triphosphate + trdrd -> H2O + 2'-Deoxyribonucleoside triphosphate + trdox | cytosol | 1.17.4.2 | - | -
rxn06726: Biotin:apo-[acetyl-CoA:carbondioxide ligase (ADP-forming)] ligase | ATP + H+ + BIOT + Apo-[acetyl-CoA carboxylase] -> PPi + AMP + Holo-[acetyl-CoA carboxylase] | cytosol | 6.3.4.15 | - | -
rxn06768: Formate acetyltransferase-glycine | S-Adenosyl-L-methionine + Dihydroflavodoxin + [Formate C-acetyltransferase]-glycine <-> L-Methionine + 5'-Deoxyadenosine + Flavodoxin semiquinone + [Formate C-acetyltransferase]-glycin-2-yl radical | cytosol | 1.97.1.4 | - | -
rxn06947: Formyl-L-methionyl peptide amidohydrolase | H2O + Formyl-L-methionyl peptide <-> Formate + H+ + Methionyl peptide | cytosol | 3.5.1.88 | - | -
rxn06958: rubredoxin:superoxide oxidoreductase | 2 H+ + O2- + Reduced rubredoxin <-> H2O2 + Oxidized rubredoxin | cytosol | 1.15.1.2 | - | -
rxn07056 | H2O + Amide -> NH3 + Carboxylic acid | cytosol | 3.5.1.1, 3.5.1.2, 3.5.1.3, 3.5.1.4, 3.5.1.5, 3.5.1.6, 3.5.1.12, 3.5.1.19, 3.5.1.20, 3.5.1.29, 3.5.1.30, 3.5.1.35, 3.5.1.38, 3.5.1.42, 3.5.1.43, 3.5.1.44 | - | -
rxn07846 | 2 GTP <-> 2 PPi + cdiGMP | cytosol | 4.6.1.- | - | -
rxn07987: 3-oxoacyl-[acyl-carrier-protein] reductase (n-C12:1) | NADPH + H+ + 3-oxo-cis-dodec-5-enoyl-[acyl-carrier protein] -> NADP + (R)-3-hydroxy-cis-dodec-5-enoyl-[acyl-carrier protein] | cytosol | 1.1.1.100 | - | -
rxn07989: 3-oxoacyl-[acyl-carrier-protein] reductase (n-C14:1) | NADPH + H+ + 3-oxo-cis-myristol-7-eoyl-[acyl-carrier protein] -> NADP + (R)-3-hydroxy-cis-myristol-7-eoyl-[acyl-carrier protein] | cytosol | 1.1.1.100 | - | -
rxn07991: 3-oxoacyl-[acyl-carrier-protein] reductase (n-C16:1) | NADPH + H+ + 3-oxo-cis-palm-9-eoyl-[acyl-carrier protein] -> NADP + (R)-3-hydroxy-cis-palm-9-eoyl-[acyl-carrier protein] | cytosol | 1.1.1.100 | - | -
rxn07992: 3-oxoacyl-[acyl-carrier-protein] reductase (n-C18:0) | NADPH + H+ + 3-Oxooctadecanoyl-[acyl-carrier protein] -> NADP + R-3-Hydroxyoctadecanoyl-acyl-carrierprotein- | cytosol | 1.1.1.100 | - | -
rxn07993: 3-oxoacyl-[acyl-carrier-protein] reductase (n-C18:1) | NADPH + H+ + 3-oxo-cis-vacc-11-enoyl-[acyl-carrier protein] -> NADP + (R)-3-hydroxy-cis-vacc-11-enoyl-[acyl-carrier protein] | cytosol | 1.1.1.100 | - | -
rxn07994: 3-oxoacyl-[acyl-carrier-protein] reductase (n-C4:0) | NADPH + H+ + Acetoacetyl-ACP -> NADP + (R)-3-Hydroxyacyl-[acyl-carrier protein] | cytosol | 1.1.1.100 | - | -
rxn08025: Arbutin 6-phosphate glucohydrolase | H2O + Arbutin-6P -> D-glucose-6-phosphate + Quinol | cytosol | 3.2.1.86 | - | -
rxn08294: diacylglycerol kinase (n-C12:0) | ATP + 1,2-Diacyl-sn-glycerol didodecanoyl -> ADP + 1,2-didodecanoyl-sn-glycerol 3-phosphate | cytosol | 2.7.1.107 | - | -
rxn08295: diacylglycerol kinase (n-C14:0) | ATP + 1,2-Diacyl-sn-glycerol ditetradecanoyl -> ADP + 1,2-ditetradecanoyl-sn-glycerol 3-phosphate | cytosol | 2.7.1.107 | - | -
rxn08296: diacylglycerol kinase (n-C14:1) | ATP + 1,2-Diacyl-sn-glycerol ditetradec-7-enoyl -> ADP + 1,2-ditetradec-7-enoyl-sn-glycerol 3-phosphate | cytosol | 2.7.1.107 | - | -
rxn08297: diacylglycerol kinase (n-C16:0) | ATP + 1,2-Diacyl-sn-glycerol dihexadecanoyl -> ADP + 1,2-dihexadecanoyl-sn-glycerol 3-phosphate | cytosol | 2.7.1.107 | - | -
rxn08298: diacylglycerol kinase (n-C16:1) | ATP + 1,2-Diacyl-sn-glycerol dihexadec-9-enoyl -> ADP + 1,2-dihexadec-9-enoyl-sn-glycerol 3-phosphate | cytosol | 2.7.1.107 | - | -
rxn08299: diacylglycerol kinase (n-C18:0) | ATP + 1,2-Diacyl-sn-glycerol dioctadecanoyl -> ADP + 1,2-dioctadecanoyl-sn-glycerol 3-phosphate | cytosol | 2.7.1.107 | - | -
rxn08300: diacylglycerol kinase (n-C18:1) | ATP + 1,2-Diacyl-sn-glycerol dioctadec-11-enoyl -> ADP + 1,2-dioctadec-11-enoyl-sn-glycerol 3-phosphate | cytosol | 2.7.1.107 | - | -
rxn08413: 3-hydroxyacyl-CoA dehydratase (3-hydroxyoctadecanoyl-CoA) | H2O + (2E)-Octadecenoyl-CoA -> (S)-3-Hydroxyoctadecanoyl-CoA | cytosol | 4.2.1.17 | - | -
rxn08448: fatty-acid-CoA ligase (decanoate transport via vectoral Co-A coupling) | ATP + CoA + H+ + Decanoate -> PPi + AMP + Decanoyl-CoA | cytosol | 6.2.1.3 | - | -
rxn08456: fatty-acid-CoA ligase (hexanoate transport via vectoral Co-A coupling) | ATP + CoA + H+ + Hexanoate -> PPi + AMP + Hexanoyl-CoA | cytosol | 6.2.1.3 | - | -
rxn08457: fatty-acid-CoA ligase (octanoate transport via vectoral Co-A coupling) | ATP + CoA + H+ + octanoate -> PPi + AMP + Octanoyl-CoA | cytosol | 6.2.1.3 | - | -
rxn08668: Glycerophosphodiester phosphodiesterase (Glycerophosphoserine) | H2O + Glycerophosphoserine -> L-Serine + Glycerol-3-phosphate | cytosol | 3.1.4.46 | - | -
rxn08792: L-Lactate dehydrogenase (ubiquinone) | L-Lactate + Ubiquinone-8 -> Pyruvate + Ubiquinol-8 | cytosol | 1.1.2.3 | - | -
rxn08793: L-Lactate dehydrogenase (menaquinone) | L-Lactate + Menaquinone 8 -> Pyruvate + Menaquinol 8 | cytosol | 1.1.2.3 | - | -
rxn08803: Lysophospholipase L1 (2-acylglycerophosphoethanolamine, n-C12:0) (periplasm) | H2O + 1-Acyl-sn-glycero-3-phosphoethanolamine dodecanoyl -> H+ + Glycerophosphoethanolamine + ddca | cytosol | 3.1.1.5 | - | -
rxn08804: Lysophospholipase L1 (2-acylglycerophosphoethanolamine, n-C14:0) (periplasm) | H2O + 1-Acyl-sn-glycero-3-phosphoethanolamine tetradecanoyl -> H+ + Glycerophosphoethanolamine + Myristic acid | cytosol | 3.1.1.5 | - | -
rxn08805: Lysophospholipase L1 (2-acylglycerophosphoethanolamine, n-C14:1) (periplasm) | H2O + 1-Acyl-sn-glycero-3-phosphoethanolamine tetradec-7-enoyl -> H+ + Glycerophosphoethanolamine + tetradecenoate | cytosol | 3.1.1.5 | - | -
rxn08806: Lysophospholipase L1 (2-acylglycerophosphoethanolamine, n-C16:0) (periplasm) | H2O + 1-Acyl-sn-glycero-3-phosphoethanolamine hexadecanoyl -> H+ + Palmitate + Glycerophosphoethanolamine | cytosol | 3.1.1.5 | - | -
rxn08807: Lysophospholipase L1 (2-acylglycerophosphoethanolamine, n-C16:1) (periplasm) | H2O + 1-Acyl-sn-glycero-3-phosphoethanolamine hexadec-9-enoyl -> H+ + Glycerophosphoethanolamine + hexadecenoate | cytosol | 3.1.1.5 | - | -
rxn08808: Lysophospholipase L1 (2-acylglycerophosphoethanolamine, n-C18:0) (periplasm) | H2O + H+ + L-2-Lysophosphatidylethanolamine -> Glycerophosphoethanolamine + ocdca | cytosol | 3.1.1.5 | - | -
rxn08809: Lysophospholipase L1 (2-acylglycerophosphoethanolamine, n-C18:1) (periplasm) | H2O + L-2-Lysophosphatidylethanolamine -> H+ + Glycerophosphoethanolamine + octadecenoate | cytosol | 3.1.1.5 | - | -
rxn08810: Lysophospholipase L1 (2-acylglycerophosphoglycerol, n-C12:0) (periplasm) | H2O + 1-Acyl-sn-glycero-3-phosphoglycerol dodecanoyl -> H+ + ddca + Glycerophosphoglycerol | cytosol | 3.1.1.5 | - | -
rxn08669: Glycerophosphodiester phosphodiesterase (Glycerophosphoglycerol) | H2O + Glycerophosphoglycerol -> Glycerol-3-phosphate + Glycerol | cytosol | 3.1.4.46 | - | -
rxn08811: Lysophospholipase L1 (2-acylglycerophosphoglycerol, n-C14:0) (periplasm) | H2O + 1-Acyl-sn-glycero-3-phosphoglycerol tetradecanoyl -> H+ + Glycerophosphoglycerol + Myristic acid | cytosol | 3.1.1.5 | - | -
rxn08812: Lysophospholipase L1 (2-acylglycerophosphoglycerol, n-C14:1) (periplasm) | H2O + 1-Acyl-sn-glycero-3-phosphoglycerol tetradec-7-enoyl -> H+ + Glycerophosphoglycerol + tetradecenoate | cytosol | 3.1.1.5 | - | -
rxn08813: Lysophospholipase L1 (2-acylglycerophosphoglycerol, n-C16:0) (periplasm) | H2O + 1-Acyl-sn-glycero-3-phosphoglycerol hexadecanoyl -> H+ + Palmitate + Glycerophosphoglycerol | cytosol | 3.1.1.5 | - | -
rxn08814: Lysophospholipase L1 (2-acylglycerophosphoglycerol, n-C16:1) (periplasm) | H2O + 1-Acyl-sn-glycero-3-phosphoglycerol hexadec-9-enoyl -> H+ + Glycerophosphoglycerol + hexadecenoate | cytosol | 3.1.1.5 | - | -
rxn08815: Lysophospholipase L1 (2-acylglycerophosphoglycerol, n-C18:0) (periplasm) | H2O + 1-Acyl-sn-glycero-3-phosphoglycerol octadecanoyl -> H+ + ocdca + Glycerophosphoglycerol | cytosol | 3.1.1.5 | - | -
rxn08816: Lysophospholipase L1 (2-acylglycerophosphoglycerol, n-C18:1) (periplasm) | H2O + 1-Acyl-sn-glycero-3-phosphoglycerol octadec-11-enoyl -> H+ + Glycerophosphoglycerol + octadecenoate | cytosol | 3.1.1.5 | - | -
rxn08817: Lysophospholipase L2 (2-acylglycerophosphotidate, n-C12:0) | H2O + 2-dodecanoyl-sn-glycerol 3-phosphate -> H+ + Glycerol-3-phosphate + ddca | cytosol | 3.1.1.5 | - | -
rxn08818: Lysophospholipase L2 (2-acylglycerophosphotidate, n-C14:0) | H2O + 2-tetradecanoyl-sn-glycerol 3-phosphate -> H+ + Glycerol-3-phosphate + Myristic acid | cytosol | 3.1.1.5 | - | -
rxn08819: Lysophospholipase L2 (2-acylglycerophosphotidate, n-C14:1) | H2O + 2-tetradec-7-enoyl-sn-glycerol 3-phosphate -> H+ + Glycerol-3-phosphate + tetradecenoate | cytosol | 3.1.1.5 | - | -
rxn08820: Lysophospholipase L2 (2-acylglycerophosphotidate, n-C16:0) | H2O + 2-hexadecanoyl-sn-glycerol 3-phosphate -> H+ + Glycerol-3-phosphate + Palmitate | cytosol | 3.1.1.5 | - | -
rxn08821: Lysophospholipase L2 (2-acylglycerophosphotidate, n-C16:1) | H2O + 2-hexadec-9-enoyl-sn-glycerol 3-phosphate -> H+ + Glycerol-3-phosphate + hexadecenoate | cytosol | 3.1.1.5 | - | -
rxn08822: Lysophospholipase L2 (2-acylglycerophosphotidate, n-C18:0) | H2O + 2-octadecanoyl-sn-glycerol 3-phosphate -> H+ + Glycerol-3-phosphate + ocdca | cytosol | 3.1.1.5 | - | -
rxn08823: Lysophospholipase L2 (2-acylglycerophosphotidate, n-C18:1) | H2O + 2-octadec-11-enoyl-sn-glycerol 3-phosphate -> H+ + Glycerol-3-phosphate + octadecenoate | cytosol | 3.1.1.5 | - | -
rxn08838: Lysophospholipase L2 (2-acylglycerophosphoethanolamine, n-C12:0) | H2O + 2-Acyl-sn-glycero-3-phosphoethanolamine dodecanoyl -> H+ + Glycerophosphoethanolamine + ddca | cytosol | 3.1.1.5 | - | -
rxn08839: Lysophospholipase L2 (2-acylglycerophosphoethanolamine, n-C14:0) | H2O + 2-Acyl-sn-glycero-3-phosphoethanolamine tetradecanoyl -> H+ + Glycerophosphoethanolamine + Myristic acid | cytosol | 3.1.1.5 | - | -
rxn08840: Lysophospholipase L2 (2-acylglycerophosphoethanolamine, n-C14:1) | H2O + 2-Acyl-sn-glycero-3-phosphoethanolamine tetradec-7-enoyl -> H+ + Glycerophosphoethanolamine + tetradecenoate | cytosol | 3.1.1.5 | - | -
rxn08841: Lysophospholipase L2 (2-acylglycerophosphoethanolamine, n-C16:0) | H2O + 2-Acyl-sn-glycero-3-phosphoethanolamine (n-C16:0) -> H+ + Palmitate + Glycerophosphoethanolamine | cytosol | 3.1.1.5 | - | -
rxn08842: Lysophospholipase L2 (2-acylglycerophosphoethanolamine, n-C16:1) | H2O + 2-Acyl-sn-glycero-3-phosphoethanolamine hexadec-9-enoyl -> H+ + Glycerophosphoethanolamine + hexadecenoate | cytosol | 3.1.1.5 | - | -
rxn08843: Lysophospholipase L2 (2-acylglycerophosphoethanolamine, n-C18:0) | H2O + 2-Acyl-sn-glycero-3-phosphoethanolamine (n-C18:0) -> H+ + Glycerophosphoethanolamine + ocdca | cytosol | 3.1.1.5 | - | -
rxn08844: Lysophospholipase L2 (2-acylglycerophosphoethanolamine, n-C18:1) | H2O + 2-Acyl-sn-glycero-3-phosphoethanolamine octadec-11-enoyl -> H+ + Glycerophosphoethanolamine + octadecenoate | cytosol | 3.1.1.5 | - | -
rxn08845: Lysophospholipase L2 (2-acylglycerophosphoglycerol, n-C12:0) | H2O + 2-Acyl-sn-glycero-3-phosphoglycerol dodecanoyl -> H+ + ddca + Glycerophosphoglycerol | cytosol | 3.1.1.5 | - | -
rxn08846: Lysophospholipase L2 (2-acylglycerophosphoglycerol, n-C14:0) | H2O + 2-Acyl-sn-glycero-3-phosphoglycerol tetradecanoyl -> H+ + Glycerophosphoglycerol + Myristic acid | cytosol | 3.1.1.5 | - | -
rxn08847: Lysophospholipase L2 (2-acylglycerophosphoglycerol, n-C14:1) | H2O + 2-Acyl-sn-glycero-3-phosphoglycerol tetradec-7-enoyl -> H+ + Glycerophosphoglycerol + tetradecenoate | cytosol | 3.1.1.5 | - | -
rxn08848: Lysophospholipase L2 (2-acylglycerophosphoglycerol, n-C16:0) | H2O + 2-Acyl-sn-glycero-3-phosphoglycerol hexadecanoyl -> H+ + Palmitate + Glycerophosphoglycerol | cytosol | 3.1.1.5 | - | -
rxn08849: Lysophospholipase L2 (2-acylglycerophosphoglycerol, n-C16:1) | H2O + 2-Acyl-sn-glycero-3-phosphoglycerol hexadec-9-enoyl -> H+ + Glycerophosphoglycerol + hexadecenoate | cytosol | 3.1.1.5 | - | -
rxn08850: Lysophospholipase L2 (2-acylglycerophosphoglycerol, n-C18:0) | H2O + 2-Acyl-sn-glycero-3-phosphoglycerol octadecanoyl -> H+ + ocdca + Glycerophosphoglycerol | cytosol | 3.1.1.5 | - | -
rxn08851: Lysophospholipase L2 (2-acylglycerophosphoglycerol, n-C18:1) | H2O + 2-Acyl-sn-glycero-3-phosphoglycerol octadec-11-enoyl -> H+ + Glycerophosphoglycerol + octadecenoate | cytosol | 3.1.1.5 | - | -
rxn08857: Lysyl-tRNA synthetase | ATP + L-Lysine + H+ + tRNA(Lys) -> PPi + AMP + L-Lysine-tRNA (Lys) | cytosol | 6.1.1.6 | - | -
rxn08926: murein L,D-carboxypeptidase (murein5px4p) (periplasm) | H2O + two disacharide linked murein units, pentapeptide crosslinked tetrapeptide (A2pm->D-ala) (middle of chain) <-> Ala-Ala + two disacharide linked murein units, tripeptide crosslinked tetrapeptide (A2pm->D-ala) (middle of chain) | cytosol | 3.4.17.13 | - | -
rxn08928: murein L,D-carboxypeptidase (murein5p5p) (periplasm) | H2O + two linked disacharide pentapeptide murein units (uncrosslinked, middle of chain) <-> Ala-Ala + two linked disacharide pentapeptide and tripeptide murein units (uncrosslinked, middle of chain) | cytosol | 3.4.17.13 | - | -
rxn08930: murein L,D-carboxypeptidase (murein5px3p) (periplasm) | H2O + two disacharide linked murein units, pentapeptide corsslinked tripeptide (A2pm->A2pm) (middle of chain) <-> Ala-Ala + two disacharide linked murein units, tripeptide crosslinked tripeptide (A2pm->A2pm) (middle of chain) | cytosol | 3.4.17.13 | - | -
rxn09010: 5'-nucleotidase (dIMP) | H2O + dIMP -> Phosphate + H+ + Deoxyinosine | cytosol | 3.1.3.5 | - | -
rxn09011: nucleoside-triphosphatase (dITP) | H2O + dITP -> Phosphate + H+ + dIDP | cytosol | 3.6.1.15 | - | -
rxn09012: nucleoside-triphosphatase (XTP) | H2O + XTP -> Phosphate + H+ + XDP | cytosol | 3.6.1.15 | - | -
rxn09016: Nucleoside triphosphate tripolyhydrolase | H2O + GTP -> H+ + Guanosine + Triphosphate | cytosol | 3.1.5.1 | - | -
rxn09341: UDP-N-acetyl-D-glucosamine pyrophosphohydrolase (periplasm) | H2O + UDP-N-acetylglucosamine -> UMP + N-Acetyl-D-glucosamine1-phosphate | cytosol | 3.6.1.45 | - | -
rxn09348: UDPgalactose pyrophosphohydrolase | H2O + UDP-galactose -> UMP + D-Galactose 1-phosphate | cytosol | 3.6.1.45 | - | -
rxn09355: UDP-D-glucuronate pyrophosphohydrolase (periplasm) | H2O + UDPglucuronate -> UMP + D-Glucuronate 1-phosphate | cytosol | 3.6.1.45 | - | -
rxn09399: 1,4-alpha-glucan branching enzyme | Amylose <-> Glycogen | cytosol | 2.4.1.18 | - | -
rxn05740: cpd00155 phosphorylase | Phosphate + H+ + Glycogen <-> Glucose-1-phosphate + glycogen(n-1) | cytosol | 2.4.1.1 | - | -
rxn10363: glycogen phosphorylase | Phosphate + H+ + branching glycogen <-> Glucose-1-phosphate + glycogen(n-1)branch | cytosol | 2.4.1.1 | - | -
rxn08615: glycogen synthase (ADPGlc) | ADPglucose + glycogen(n-1) <-> ADP + Glycogen | cytosol | 2.4.1.21 | - | -
rxn08605: 1,4-alpha-glucan branching enzyme (glycogen -> bglycogen) | Glycogen <-> branching glycogen | cytosol | 2.4.1.18 | - | -
rxn09412: glutamate-5-semialdehyde dehydrogenase | NADH + L-Glutamyl 5-phosphate <-> NAD + Phosphate + L-Glutamate5-semialdehyde | cytosol | 1.2.1.41 | - | -
rxn09445: fatty-acid--CoA ligase (n-C26:0), peroxisomal | ATP + CoA + H+ + hexacosanoate -> PPi + AMP + Hexacosanoyl-CoA | cytosol | 6.2.1.3 | - | -
rxn09446: fatty-acid--CoA ligase (n-C24:0), peroxisomal | ATP + CoA + H+ + tetracosanoate -> PPi + AMP + Lignoceroyl-CoA | cytosol | 6.2.1.3 | - | -
rxn09447: fatty-acid--CoA ligase (octadecynoate) | ATP + CoA + H+ + octadecynoate -> PPi + AMP + Octadecynoyl-CoA | cytosol | 6.2.1.3 | - | -
rxn09473: 3-hydroxyacyl-CoA dehydratase (3-hydroxyhexacosyl-CoA), peroxisomal | H2O + trans-Hexacos-2-enoyl-CoA <-> (S)-3-Hydroxyhexacosyl-CoA | cytosol | 4.2.1.17 | - | -
rxn09516: nucleoside-triphosphatase (dGTP) | H2O + dGTP -> Phosphate + H+ + dGDP | cytosol | 3.6.1.15 | - | -
rxn90002 | H+ + 3-Phosphoglycerate + dGTP <-> 1,3-Bisphospho-D-glycerate + dGDP | cytosol | 2.7.2.3 | - | -
rxn90003 | H+ + dATP + 3-Phosphoglycerate <-> dADP + 1,3-Bisphospho-D-glycerate | cytosol | 2.7.2.3 | - | -
rxn09616: mevalonate kinase (ctp) | CTP + Mevalonic acid -> CDP + 5-phosphomevalonate | cytosol | 2.7.1.36 | - | -
rxn09633: 4-amino-5-hydroxymethyl-2-methylpyrimidine synthetase | AIR -> Phosphate + Glycolaldehyde + Toxopyrimidine | cytosol | - | - | -
rxn09888: cytosine 5-methyltransferase | S-Adenosyl-L-methionine + Cytosine -> S-Adenosyl-homocysteine + H+ + 5-Methylcytosine | cytosol | 2.1.1.37 | - | -
rxn09889: dihydroxy-acid dehydratase (2,3-dihydroxy-3-methylpentanoate) | 2,3-Dihydroxy-3-methylvalerate -> H2O + (R)-2-Oxo-3-methylpentanoate | cytosol | 4.2.1.9 | - | -
rxn09952: alpha-amylase | Starch <-> Dextrin | cytosol | 3.2.1.1 | - | -
rxn09992: Salicin 6-phosphate glucohydrolase | H2O + Salicin-6P -> D-glucose-6-phosphate + Saligenin | cytosol | 3.2.1.86 | - | -
rxn09995: xylan 1,4-beta-xylosidase | H2O + 1,4-beta-D-Xylan <-> Xylose | cytosol | 3.2.1.37 | - | -
rxn10019: fatty-acid--CoA ligase (Iso-C16:1) | ATP + CoA + Fatty acid (Iso-C16:1) -> PPi + AMP + Iso-C16:1 CoA | cytosol | 6.2.1.3 | - | -
rxn10020: fatty-acid--CoA ligase (anteiso-C17:1) | ATP + CoA + Fatty acid (Anteiso-C17:1) -> PPi + AMP + Anteiso-C17:1 CoA | cytosol | 6.2.1.3 | - | -
rxn10021: fatty-acid--CoA ligase (Iso-C17:1) | ATP + CoA + Fatty acid (Iso-C17:1) -> PPi + AMP + Iso-C17:1 CoA | cytosol | 6.2.1.3 | - | -
rxn10054: dCMP deaminase (CMP) | H2O + CMP + H+ -> NH3 + UMP | cytosol | 3.5.4.12 | - | -
rxn10056: NAD kinase (GTP) | NAD + GTP -> NADP + GDP | cytosol | 2.7.1.23 | - | -
rxn10058: NAD kinase (dGTP) | NAD + dGTP -> NADP + dGDP | cytosol | 2.7.1.23 | - | -
rxn10060: NAD kinase (dTTP) | NAD + TTP -> NADP + dTDP | cytosol | 2.7.1.23 | - | -
rxn10253: isoheptadecanoyl-Diacylglycerol kinase | ATP + 1,2-Diisoheptadecanoyl-sn-glycerol -> ADP + 1,2-diisoheptadecanoyl-sn-glycerol 3-phosphate | cytosol | 2.7.1.107 | - | -
rxn10254: anteisoheptadecanoyl-Diacylglycerol kinase | ATP + 1,2-Dianteisoheptadecanoyl-sn-glycerol -> ADP + 1,2-dianteisoheptadecanoyl-sn-glycerol 3-phosphate | cytosol | 2.7.1.107 | - | -
rxn10255: isotetradecanoyl-Diacylglycerol kinase | ATP + 1,2-Diisotetradecanoyl-sn-glycerol -> ADP + 1,2-diisotetradecanoyl-sn-glycerol 3-phosphate | cytosol | 2.7.1.107 | - | -
rxn10256: isopentadecanoyl-Diacylglycerol kinase | ATP + 1,2-Diisopentadecanoyl-sn-glycerol -> ADP + 1,2-diisopentadecanoyl-sn-glycerol 3-phosphate | cytosol | 2.7.1.107 | - | -
rxn10257: anteisopentadecanoyl-Diacylglycerol kinase | ATP + 1,2-Dianteisopentadecanoyl-sn-glycerol -> ADP + 1,2-dianteisopentadecanoyl-sn-glycerol 3-phosphate | cytosol | 2.7.1.107 | - | -
rxn10258: isohexadecanoyl-Diacylglycerol kinase | ATP + 1,2-Diisohexadecanoyl-sn-glycerol -> ADP + 1,2-diisohexadecanoyl-sn-glycerol 3-phosphate | cytosol | 2.7.1.107 | - | -
rxn10404: fatty-acid--CoA ligase (Iso-C14:0) | ATP + CoA + H+ + fa1 -> PPi + AMP + Iso-C14:0 CoA | cytosol | 6.2.1.3 | - | -
rxn10405: fatty-acid--CoA ligase (anteiso-C15:0) | ATP + CoA + H+ + fa4 -> PPi + AMP + Anteiso-C15:0 CoA | cytosol | 6.2.1.3 | - | -
rxn10406: fatty-acid--CoA ligase (Iso-C15:0) | ATP + CoA + H+ + fa3 -> PPi + AMP + Iso-C15:0 CoA | cytosol | 6.2.1.3 | - | -
rxn10407: fatty-acid--CoA ligase (Iso-C16:0) | ATP + CoA + H+ + fa6 -> PPi + AMP + Iso-C16:0 CoA | cytosol | 6.2.1.3 | - | -
rxn10408: fatty-acid--CoA ligase (anteiso-C17:0) | ATP + CoA + H+ + fa12 -> PPi + AMP + Anteiso-C17:0 CoA | cytosol | 6.2.1.3 | - | -
rxn10409: fatty-acid--CoA ligase (Iso-C17:0) | ATP + CoA + H+ + fa11 -> PPi + AMP + Iso-C17:0 CoA | cytosol | 6.2.1.3 | - | -
rxn11548: S-Adenosyl-L-methionine:tRNA (guanine-N1-)-methyltransferase | S-Adenosyl-L-methionine + tRNA guanine -> S-Adenosyl-homocysteine + H+ + tRNA containing N1-methylguanine | cytosol | 2.1.1.31 | - | -
rxn11550: S-Adenosyl-L-methionine:tRNA (guanine-N7-)-methyltransferase | S-Adenosyl-L-methionine + tRNA guanine -> S-Adenosyl-homocysteine + tRNA containing N7-methylguanine | cytosol | 2.1.1.33 | - | -
rxn11599 | H2O + Penicillin G -> H+ + Benzylpenicilloic acid | cytosol | 3.5.2.6 | - | -
rxn12218: ferrochelatase | Fe2+ + Protoporphyrin <-> Heme + 2 H+ | cytosol | - | - | -
rxn12778: adenine phosphoribosyltransferase | PPi + AICAR <-> PRPP + C04051 | cytosol | 2.4.2.7 | - | -
rxn13420: 3-Hydroxybutyryl-CoA-hydratase | H2O + Crotonyl-CoA <-> 3-Hydroxybutyryl-CoA | cytosol | - | - | -
rxn13421: 3-Hydroxybutyryl-CoA-reductase | NAD + 3-Hydroxybutyryl-CoA <-> NADH + H+ + Acetoacetyl-CoA | cytosol | - | - | -
rxn13705: ferredoxin-NADP reductase | NADP + H+ + ferrodoxin (reduced form 4:2) <-> NADPH + ferrodoxin (oxidized form 4:2) | cytosol | 1.18.1.2 | - | -
rxn13717: D-lactate dehydrogenase | D-Lactate + Menaquinone 7 -> Pyruvate + mql7 | cytosol | 1.1.2.4 | - | -
rxn13718: D-lactate dehydrogenase | D-Lactate + methylmenaquinone 7 -> Pyruvate + methymenaquinol 7 | cytosol | 1.1.2.4 | - | -
rxn13719: L-Lactate dehydrogenase (menaquinone-7) | L-Lactate + Menaquinone 7 -> Pyruvate + mql7 | cytosol | 1.1.2.3 | - | -
rxn13720: L-Lactate dehydrogenase (methylmenaquinone-7) | L-Lactate + methylmenaquinone 7 -> Pyruvate + methymenaquinol 7 | cytosol | 1.1.2.3 | - | -
rxn13741: proline oxidase | L-Proline + Ubiquinone-8 -> H+ + 1-Pyrroline-5-carboxylate + Ubiquinol-8 | cytosol | 1.5.1.2 | - | -
rxn13906: Spermidine dehydrogenase | 4-Aminobutanal + 1,3-Propanediamine + FADH2 -> H2O + FAD + Spermidine | cytosol | - | - | -
rxn13936: Peptidoglycan subunit synthesis | 2 Undecaprenyl-diphospho-N-acetylmuramoyl--N-acetylglucosamine-L-ala-D-glu-meso-2-6-diaminopimeloyl-D-ala-D-ala -> 2 H+ + 2 Bactoprenyl diphosphate + two linked disacharide pentapeptide murein units (uncrosslinked, middle of chain) | cytosol | - | - | -
rxn14132: [enzyme]-S-sulfanylcysteine:tRNA-uridine sulfurtransferase(ATP-hydrolysing) | ATP + tRNA uridine + C15812 <-> PPi + AMP + C15811 + tRNA containing s2U | cytosol | 2.8.1.4 | - | -
rxn06181: ATP:[protein]-L-tyrosine O-phosphotransferase (receptor-type) | ATP + Protein tyrosine -> ADP + Protein tyrosine phosphate | cytosol | 2.7.10.1, 2.7.10.2, 2.7.12.1, 2.7.12.2 | - | -
rxn06182: Protein-tyrosine-phosphate phosphohydrolase | H2O + Protein tyrosine phosphate -> Phosphate + H+ + Protein tyrosine | cytosol | 3.1.3.48 | - | -
rxn06195: S-Adenosyl-L-methionine:protein-L-glutamate O-methyltransferase | S-Adenosyl-L-methionine + Protein glutamate -> S-Adenosyl-homocysteine + Protein glutamate methyl ester | cytosol | 2.1.1.80 | - | -
rxn06196: Protein-L-glutamate-O4-methyl-ester acylhydrolase | H2O + Protein glutamate methyl ester <-> H+ + Methanol + Protein glutamate | cytosol | 3.1.1.61 | - | -
rxn08519: flavodoxin reductase (NADPH) | NADPH + H+ + flavodoxin (oxidized) <-> NADP + flavodoxin (reduced) | cytosol | 1.18.1.2 | - | -
rxn09235: ribonucleoside-triphosphate reductase (ATP) (flavodoxin) | ATP + flavodoxin (reduced) <-> H2O + dATP + flavodoxin (oxidized) | cytosol | - | - | -
rxn09237: ribonucleoside-triphosphate reductase (CTP) (flavodoxin) | CTP + flavodoxin (reduced) <-> H2O + dCTP + flavodoxin (oxidized) | cytosol | - | - | -